L-methionine biosynthesis via salvage pathway in Candidatus Syntropharchaeum caldarium

Class: Amino-acid biosynthesis. Proteins placed by automatic annotation (unreviewed entries).

Sub-pathway: S-methyl-5-thio-alpha-D-ribose 1-phosphate from S-methyl-5'-thioadenosine (phosphorylase route)
Step 1 of 1: S-methyl-5'-thioadenosine phosphorylase (EC 2.4.2.28). Genes: mtnP (SCAL_000279, A0A1F2PBH6)
  S-methyl-5'-thioadenosine + phosphate = 5-(methylsulfanyl)-alpha-D-ribose 1-phosphate + adenine [RHEA:11852]
